Riboflavin biosynthesis in Rhodanobacter fulvus Jip2

Class: Cofactor biosynthesis. Proteins placed by automatic annotation (unreviewed entries).

Sub-pathway: 2-hydroxy-3-oxobutyl phosphate from D-ribulose 5-phosphate
Step 1 of 1: 3,4-dihydroxy-2-butanone-4-phosphate synthase (EC 4.1.99.12). Genes: ribB (UU9_16671, I4VJA1)
  D-ribulose 5-phosphate = (2S)-2-hydroxy-3-oxobutyl phosphate + formate + H(+) [RHEA:18457]

Sub-pathway: 5-amino-6-(D-ribitylamino)uracil from GTP
Step 2 of 4: diaminohydroxyphosphoribosylaminopyrimidine deaminase (EC 3.5.4.26); 5-amino-6-(5-phosphoribosylamino)uracil reductase (EC 1.1.1.193). Genes: UU9_16656 (I4VJ98)
  2,5-diamino-6-hydroxy-4-(5-phosphoribosylamino)-pyrimidine + H2O + H(+) = 5-amino-6-(5-phospho-D-ribosylamino)uracil + NH4(+) [RHEA:21868]
  5-amino-6-(5-phospho-D-ribitylamino)uracil + NADP(+) = 5-amino-6-(5-phospho-D-ribosylamino)uracil + NADPH + H(+) [RHEA:17845]

Sub-pathway: riboflavin from 2-hydroxy-3-oxobutyl phosphate and 5-amino-6-(D-ribitylamino)uracil
Step 1 of 2: 6,7-dimethyl-8-ribityllumazine synthase (EC 2.5.1.78). Genes: ribH (UU9_16683, I4VJ43)
  (2S)-2-hydroxy-3-oxobutyl phosphate + 5-amino-6-(D-ribitylamino)uracil = 6,7-dimethyl-8-(1-D-ribityl)lumazine + phosphate + 2 H2O + H(+) [RHEA:26152]
